MapMan bin: Protein modification > phosphorylation > protein kinase (WEE)
Species: Zea mays
Database: MapMan bin assignment (MapMan store resource 537)
Identifier: 18.4.19
Parent bin: Protein modification > phosphorylation

Genes assigned to this bin (1):
- LOC541768 (uncharacterized LOC541768)
